Organism: Spirodela polyrhiza
Source: MapMan bin assignment (MapMan store resource 545)

Genes assigned to this bin (1):
- spipo0g0039500

MapMan bin: Vesicle trafficking > exocytic trafficking > Exocyst complex > component SEC10
Identifier: 22.4.1.6
Parent bin: Vesicle trafficking > exocytic trafficking > Exocyst complex
